L-arginine biosynthesis in Mycolicibacterium frederiksbergense

Class: Amino-acid biosynthesis. Proteins placed by automatic annotation (unreviewed entries).

Sub-pathway: N(2)-acetyl-L-ornithine from L-glutamate
Step 1 of 4: amino-acid N-acetyltransferase (EC 2.3.1.1); glutamate N-acetyltransferase (EC 2.3.1.35). Genes: argJ (EXE63_27590, A0A6H0S9D6)
  L-glutamate + acetyl-CoA = N-acetyl-L-glutamate + CoA + H(+) [RHEA:24292]
  N(2)-acetyl-L-ornithine + L-glutamate = N-acetyl-L-glutamate + L-ornithine [RHEA:15349]
Step 2 of 4: acetylglutamate kinase (EC 2.7.2.8). Genes: argB (EXE63_27595, A0A6H0S9N0)
  N-acetyl-L-glutamate + ATP = N-acetyl-L-glutamyl 5-phosphate + ADP [RHEA:14629]
Step 3 of 4: N-acetyl-gamma-glutamyl-phosphate reductase (EC 1.2.1.38). Genes: argC (EXE63_27585, A0A6H0SCB4)
  N-acetyl-L-glutamate 5-semialdehyde + phosphate + NADP(+) = N-acetyl-L-glutamyl 5-phosphate + NADPH + H(+) [RHEA:21588]
Step 4 of 4: acetylornithine transaminase (EC 2.6.1.11). Genes: argD (EXE63_27600, A0A6H0SA88)
  N(2)-acetyl-L-ornithine + 2-oxoglutarate = N-acetyl-L-glutamate 5-semialdehyde + L-glutamate [RHEA:18049]

Sub-pathway: carbamoyl phosphate from bicarbonate
Step 1 of 1: carbamoyl-phosphate synthase (glutamine-hydrolyzing) (EC 6.3.5.5). Genes: carA (EXE63_30960, A0A6H0SEE4)
  hydrogencarbonate + L-glutamine + 2 ATP + H2O = carbamoyl phosphate + L-glutamate + 2 ADP + phosphate + 2 H(+) [RHEA:18633]
  L-glutamine + H2O = L-glutamate + NH4(+) [RHEA:15889]
Step 1 of 1: carbamoyl-phosphate synthase (glutamine-hydrolyzing) (EC 6.3.5.5); carbamoyl-phosphate synthase (ammonia) (EC 6.3.4.16). Genes: carB (EXE63_30955, A0A6H0SBS2)
  hydrogencarbonate + L-glutamine + 2 ATP + H2O = carbamoyl phosphate + L-glutamate + 2 ADP + phosphate + 2 H(+) [RHEA:18633]
  hydrogencarbonate + NH4(+) + 2 ATP = carbamoyl phosphate + 2 ADP + phosphate + 2 H(+) [RHEA:18029]

Sub-pathway: L-arginine from L-ornithine and carbamoyl phosphate
Step 2 of 3: argininosuccinate synthase (EC 6.3.4.5). Genes: argG (EXE63_27615, A0A6H0SDZ0)
  L-citrulline + L-aspartate + ATP = 2-(N(omega)-L-arginino)succinate + AMP + diphosphate + H(+) [RHEA:10932]
Step 3 of 3: argininosuccinate lyase (EC 4.3.2.1). Genes: argH (EXE63_27620, A0A6H0SA42)
  2-(N(omega)-L-arginino)succinate = fumarate + L-arginine [RHEA:24020]

Not placed at a step:
Other members. Genes: argR (EXE63_27610, A0A6H0SAP9)
